# Protein biosynthesis > ribosome biogenesis > large ribosomal subunit (LSU) > LSU processome > pre-60S ribosomal subunit nuclear assembly > regulatory GTPase (NOG1)

Organism: Oryza sativa ssp. indica
Source: MapMan bin assignment (PLAZA 5.0)

Genes assigned to this bin (2):
- OsR498G0611778200.01
- OsR498G0713385200.01

Identifier: 17.1.2.2.1.14
Parent bin: Protein biosynthesis > ribosome biogenesis > large ribosomal subunit (LSU) > LSU processome > pre-60S ribosomal subunit nuclear assembly
